Organism: Picea abies

Inferred computationally, by protein orthology, from the curated rice pathway; names of forms and residue numbers follow that pathway's proteins.

Steps in order:

Step 1. acetolactate synthase
Equation: 2 PYR -> 2-acetolactate + CO2
Compartment: cytosol
Enzyme or catalyst: acetolactate synthase, acetolactate synthase activity (EC 2.2.1.6)
Where:
  PYR = pyruvate
  2-acetolactate = (2S)-2-hydroxy-2-methyl-3-oxobutanoic acid
  acetolactate synthase = any of Homologues of ACT domain containing protein (LOC_OS11G14950.1), Homologues of thiamine pyrophosphate enzyme (LOC_OS02G30630.1), Homologues of Indole-3-pyruvic acid decarboxylase (LOC_OS07G49250.1), Homologues of CBS domain containing membrane protein (LOC_OS03G52690.1), Homologues of tartronate-semialdehyde synthase
  Homologues of ACT domain containing protein (LOC_OS11G14950.1) = any of MA_10220333g0010, MA_105450g0010
  Homologues of thiamine pyrophosphate enzyme (LOC_OS02G30630.1) = any of MA_20909g0010, MA_112542g0010
  Homologues of Indole-3-pyruvic acid decarboxylase (LOC_OS07G49250.1) = any of MA_127819g0010, MA_398390g0010, MA_161133g0010
  Homologues of CBS domain containing membrane protein (LOC_OS03G52690.1) = any of MA_7048596g0010, MA_75459g0010
  Homologues of tartronate-semialdehyde synthase = any of MA_127819g0010, MA_398390g0010, MA_161133g0010
Leads to: step 2

Step 2. ketol-acid reductoisomerase
Equation: 2-acetolactate + NADPH + H+ -> 2,3-dihydroxy-isovalerate + NADP+
Compartment: cytosol
Enzyme or catalyst: Homologues of ketol-acid reductoisomerase (LOC_OS05G49800.1), ketol-acid reductoisomerase activity (EC 1.1.1.86)
Where:
  2,3-dihydroxy-isovalerate = (R)-2,3-dihydroxy-3-methylbutanoic acid
  Homologues of ketol-acid reductoisomerase (LOC_OS05G49800.1) = any of MA_10030665g0010, MA_210084g0010, MA_10427706g0010
Leads to: step 3

Step 3. dihydroxy-acid dehydratase
Equation: 2,3-dihydroxy-isovalerate -> H2O + KIV
Compartment: cytosol
Enzyme or catalyst: Homologues of dihydroxy-acid dehydratase (LOC_OS08G44530.1), dihydroxy-acid dehydratase activity (EC 4.2.1.9)
Where:
  KIV = 3-methyl-2-oxobutanoate
  Homologues of dihydroxy-acid dehydratase (LOC_OS08G44530.1) = any of MA_189113g0020, MA_941687g0010, MA_385280g0010
Leads to: step 4
Leads on, in another pathway, to: Branched-chain amino acid aminotransferase

Step 4. branched-chain amino acid aminotransferase - reverse
Equation: L-Glu + KIV -> L-Val + 2OG
Compartment: cytosol
Where:
  L-Glu = L-glutamate(1-)
  L-Val = L-valine zwitterion
  2OG = 2-oxoglutarate(2-)

Genes (15): MA_10030665g0010, MA_10220333g0010, MA_10427706g0010, MA_105450g0010, MA_112542g0010, MA_127819g0010, MA_161133g0010, MA_189113g0020, MA_20909g0010, MA_210084g0010, MA_385280g0010, MA_398390g0010, MA_7048596g0010, MA_75459g0010, MA_941687g0010

Pathway: Valine biosynthesis
Plant Reactome R-PAB-1119600; GO: L-valine biosynthetic process (GO:0009099)

Part of: Amino acid biosynthesis